# Multi-process regulation > RAM (Regulation of Ace2 and Morphogenesis) signalling > scaffold component (MO25)

Organism: Oryza sativa Japonica Group
Source: MapMan bin assignment (MapMan store resource 541)

Genes assigned to this bin (4):
- LOC4331782 (putative MO25-like protein At5g47540)
- LOC4332884 (putative MO25-like protein At4g17270)
- LOC4343743 (putative MO25-like protein At5g47540)
- LOC4344106 (calcium-binding protein 39)

Identifier: 27.12.4
Parent bin: Multi-process regulation > RAM (Regulation of Ace2 and Morphogenesis) signalling
